Complex: Predicted complex EFR3B-FCAR
Organism: Homo sapiens
Complex Portal accession: CPX-12452

Components:
- FCAR (Immunoglobulin alpha Fc receptor, UniProt P24071)
- EFR3B (Protein EFR3 homolog B, UniProt Q9Y2G0)

hu.MAP: huMAP3_00924.1
Evidence: machine learning method evidence used in automatic assertion (ECO:0008004)